Hexose metabolism in Mucilaginibacter mallensis

Class: Carbohydrate metabolism. Proteins placed by automatic annotation (unreviewed entries).

Member: aldose 1-epimerase (EC 5.1.3.3). Genes: SAMN05216490_1616 (A0A1H1U8X5), SAMN05216490_2475 (A0A1H1XK23)
  alpha-D-glucose = beta-D-glucose [RHEA:10264]
